CTP biosynthesis via de novo pathway in Candidatus Synechococcus spongiarum

Class: Pyrimidine metabolism. Proteins placed by automatic annotation (unreviewed entries).

Sub-pathway: UDP from UMP (UMPK route)
Step 1 of 1: UMP kinase (EC 2.7.4.22). Genes: pyrH (FLM9_169, A0A165AZW7)
  UMP + ATP = UDP + ADP [RHEA:24400]
